L-methionine biosynthesis via de novo pathway in Sinocyclocheilus grahami

Class: Amino-acid biosynthesis. Proteins placed by automatic annotation (unreviewed entries).

Sub-pathway: L-methionine from L-homocysteine (MetH route)
Step 1 of 1: methionine synthase (EC 2.1.1.13). Genes: mtr (A0A672LXG4)
  (6S)-5-methyl-5,6,7,8-tetrahydrofolate + L-homocysteine = (6S)-5,6,7,8-tetrahydrofolate + L-methionine [RHEA:11172]

Not placed at a step:
Other members. Genes: LOC107574103 (A0A672KZZ2)
